Organism: Luteimonas yindakuii. Proteins placed by automatic annotation (unreviewed entries).

Sub-pathway: GMP from XMP (L-Gln route)
Step 1 of 1: GMP synthase (glutamine-hydrolyzing) (EC 6.3.5.2). Genes: guaA (E4582_03545, A0A4Z1RGX8)
  XMP + L-glutamine + ATP + H2O = GMP + L-glutamate + AMP + diphosphate + 2 H(+) [RHEA:11680]

Pathway: GMP biosynthesis (purine metabolism) in Luteimonas yindakuii.
